Glycogen biosynthesis in Devosia elaeis

Class: Glycan biosynthesis. Proteins placed by automatic annotation (unreviewed entries).

Member: glucose-1-phosphate adenylyltransferase (EC 2.7.7.27). Genes: glgC (A3840_04005, A0A178I3B0)
  alpha-D-glucose 1-phosphate + ATP + H(+) = ADP-alpha-D-glucose + diphosphate [RHEA:12120]
Member: starch synthase (EC 2.4.1.21). Genes: glgA (A3840_04000, A0A178I4R7)
  [(1->4)-alpha-D-glucosyl](n) + ADP-alpha-D-glucose = [(1->4)-alpha-D-glucosyl](n+1) + ADP + H(+) [RHEA:18189]
Other members. Genes: glgB (A3840_04010, A0A178I2A0)
